# Phenylalanine metabolism - Streptomyces atratus
KEGG pathway sata00360
Organism: Streptomyces atratus (Prokaryotes > Bacteria > Actinomycetota > Streptomyces)
The steps and any description are KEGG's general ones. This genome's genes are matched to them by orthology.
Only part of this genome's gene assignments is listed here.
Class: Metabolism > Amino acid metabolism

Phenylacetate degradation, phenylaxetate => acetyl-CoA/succinyl-CoA (module M00878, partly present):
Step 1: Phenylacetic acid => Phenylacetyl-CoA. ATP + Phenylacetic acid + CoA <=> AMP + Diphosphate + Phenylacetyl-CoA (R02539, EC 6.2.1.30). Catalysed by phenylacetate-CoA ligase: paaF (C5746_03055).
Step 2: Phenylacetyl-CoA => 2-(1,2-Epoxy-1,2-dihydrophenyl)acetyl-CoA. Phenylacetyl-CoA + Oxygen + NADPH + H+ <=> 2-(1,2-Epoxy-1,2-dihydrophenyl)acetyl-CoA + H2O + NADP+ (R09838, EC 1.14.13.149). Catalysed by ring-1,2-phenylacetyl-CoA epoxidase subunit PaaA: C5746_20555; ring-1,2-phenylacetyl-CoA epoxidase subunit PaaC: paaI (C5746_20565); ring-1,2-phenylacetyl-CoA epoxidase subunit PaaD: paaJ (C5746_20570).
Step 3: 2-(1,2-Epoxy-1,2-dihydrophenyl)acetyl-CoA <=> 2-Oxepin-2(3H)-ylideneacetyl-CoA (R09837, EC 5.3.3.18). Catalysed by 2-(1,2-epoxy-1,2-dihydrophenyl)acetyl-CoA isomerase: C5746_23915, C5746_27230.
Step 4: 2-Oxepin-2(3H)-ylideneacetyl-CoA => 3-Oxo-5,6-dehydrosuberyl-CoA semialdehyde. Reaction R09836.
Step 5: 3-Oxo-5,6-dehydrosuberyl-CoA semialdehyde => 3-Oxo-5,6-dehydrosuberyl-CoA. Reaction R09820.
Step 6: 3-Oxo-5,6-dehydrosuberyl-CoA => 5-Carboxy-2-pentenoyl-CoA. 3-Oxo-5,6-dehydrosuberyl-CoA + CoA <=> 5-Carboxy-2-pentenoyl-CoA + Acetyl-CoA (R09839, EC 2.3.1.223). Catalysed by 2-(1,2-epoxy-1,2-dihydrophenyl)acetyl-CoA isomerase: C5746_23915, C5746_27230.
Step 7: 5-Carboxy-2-pentenoyl-CoA => (3S)-3-Hydroxyadipyl-CoA. 5-Carboxy-2-pentenoyl-CoA + H2O <=> (3S)-3-Hydroxyadipyl-CoA (R06942, EC 4.2.1.17). Catalysed by enoyl-CoA hydratase: C5746_28900.
Step 8: (3S)-3-Hydroxyadipyl-CoA => 3-Oxoadipyl-CoA. (3S)-3-Hydroxyadipyl-CoA + NAD+ <=> 3-Oxoadipyl-CoA + NADH + H+ (R06941, EC 1.1.1.157). Catalysed by 3-hydroxybutyryl-CoA dehydrogenase: C5746_08410, C5746_28495, C5746_32930, C5746_34355.
Step 9: 3-Oxoadipyl-CoA => Succinyl-CoA. Reaction R00829.

Further reactions:
- trans-Cinnamate => cis-3-(3-Carboxyethenyl)-3,5-cyclohexadiene-1,2-diol. trans-Cinnamate + Oxygen + NADH + H+ <=> cis-3-(3-Carboxyethenyl)-3,5-cyclohexadiene-1,2-diol + NAD+ (R06783, EC 1.14.12.19). Catalysed by 3-phenylpropionate/trans-cinnamate dioxygenase ferredoxin reductase component: C5746_11545, C5746_13470; 3-phenylpropionate/trans-cinnamate dioxygenase ferredoxin component: C5746_10470.
- trans-3-Hydroxycinnamate => trans-2,3-Dihydroxycinnamate. trans-3-Hydroxycinnamate + Oxygen + NADH + H+ <=> trans-2,3-Dihydroxycinnamate + H2O + NAD+ (R06787, EC 1.14.13.127). Catalysed by 3-(3-hydroxy-phenyl)propionate hydroxylase: C5746_30675.
- 3-(3-Hydroxyphenyl)propanoic acid => 3-(2,3-Dihydroxyphenyl)propanoate. 3-(3-Hydroxyphenyl)propanoic acid + Oxygen + NADH + H+ <=> 3-(2,3-Dihydroxyphenyl)propanoate + H2O + NAD+ (R06786, EC 1.14.13.127). Catalysed by 3-(3-hydroxy-phenyl)propionate hydroxylase: C5746_30675.
- Phenylpropanoate => cis-3-(Carboxy-ethyl)-3,5-cyclo-hexadiene-1,2-diol. Phenylpropanoate + Oxygen + NADH + H+ <=> cis-3-(Carboxy-ethyl)-3,5-cyclo-hexadiene-1,2-diol + NAD+ (R06782, EC 1.14.12.19). Catalysed by 3-phenylpropionate/trans-cinnamate dioxygenase ferredoxin reductase component: C5746_11545, C5746_13470; 3-phenylpropionate/trans-cinnamate dioxygenase ferredoxin component: C5746_10470.
- Phenylpyruvate <=> L-Phenylalanine. L-Phenylalanine + 2-Oxoglutarate <=> Phenylpyruvate + L-Glutamate (R00694, EC 2.6.1.1, 2.6.1.9). Catalysed by aspartate aminotransferase: C5746_24605; histidinol-phosphate aminotransferase: C5746_05255, C5746_10195, C5746_11245, hisC (C5746_21135), C5746_38910.
- Phenylpyruvate => 2-Hydroxyphenylacetate. Phenylpyruvate + Oxygen <=> 2-Hydroxyphenylacetate + CO2 (R01372, EC 1.13.11.27). Catalysed by 4-hydroxyphenylpyruvate dioxygenase: hppD (C5746_15865).
- 2-Phenylacetamide => Phenylacetic acid. 2-Phenylacetamide + H2O <=> Phenylacetic acid + Ammonia (R02540, EC 3.5.1.4). Catalysed by amidase: C5746_00480, C5746_05005, C5746_34045, C5746_34415, C5746_37180, C5746_38945, C5746_42755.
- Phenethylamine <=> Phenylacetaldehyde. Phenethylamine + Oxygen + H2O <=> Phenylacetaldehyde + Ammonia + Hydrogen peroxide (R02613, EC 1.4.3.4). Catalysed by monoamine oxidase: C5746_13340.
